# Nucleotide metabolism > purines > salvage pathway

Organism: Cucumis sativus L.
Source: MapMan bin assignment (PLAZA 5.0)

Nucleotide metabolism > purines > salvage pathway > adenine phosphoribosyltransferase (4):
CsaV3_2G032170 CsaV3_3G002990 CsaV3_2G026200 CsaV3_5G004020

Nucleotide metabolism > purines > salvage pathway > hypoxanthine/guanine phosphoribosyltransferase (1):
CsaV3_6G004900

Nucleotide metabolism > purines > salvage pathway > adenosine kinase (2):
CsaV3_3G035840 CsaV3_6G036560

Identifier: 6.1.3
Parent bin: Nucleotide metabolism > purines
Child terms with annotated genes: Nucleotide metabolism > purines > salvage pathway > adenine phosphoribosyltransferase (4); Nucleotide metabolism > purines > salvage pathway > hypoxanthine/guanine phosphoribosyltransferase (1); Nucleotide metabolism > purines > salvage pathway > adenosine kinase (2)
